One subsystem of ecModel_batch_curated (Yeast-Species-GEMs, ec_Kluyveromyces_lactis_GEM), a genome-scale metabolic model of Kluyveromyces lactis: 81 reactions and 27 genes.

1. ATPase, cytosolic, EC 3.6.1.5, 3.6.3.6
   ATP [cytoplasm] + H2O [cytoplasm] => ADP [cytoplasm] + H+ [extracellular] + phosphate [cytoplasm]
   Genes: YND1

2. cytosine deaminase, EC 3.5.4.1
   cytosine + H+ + H2O => ammonium + uracil  (cytoplasm)
   Genes: FCY1

3. uracil phosphoribosyltransferase, EC 2.4.2.9
   PRPP + uracil => diphosphate + UMP  (cytoplasm)
   Genes: FUR1

4. UMP kinase (No1)
   ATP + UMP + 1.2801e-06 prot_Q6CP26 => ADP + UDP  (cytoplasm)
   Genes: KLLA0_E08053g

5. nucleoside diphosphatase, EC 3.6.1.5
   ADP + H2O => AMP + H+ + phosphate  (cytoplasm)
   Genes: YND1

6. nucleoside diphosphatase, EC 3.6.1.5
   GDP + H2O => GMP + H+ + phosphate  (cytoplasm)
   Genes: YND1

7. nucleoside diphosphatase, EC 3.6.1.5
   H2O + UDP => H+ + phosphate + UMP  (cytoplasm)
   Genes: YND1

8. nucleoside triphosphatase, EC 3.6.1.5
   GTP + H2O => GDP + H+ + phosphate  (cytoplasm)
   Genes: FUN12 or DNM1 or YND1

9. carbamoyl-phosphate synthase (glutamine-hydrolysing) (No1)
   2 ATP + bicarbonate + H2O + L-glutamine + 1.0443e-07 prot_Q6CIQ1 + 1.0443e-07 prot_Q6CN46 => 2 ADP + carbamoyl phosphate + 2 H+ + L-glutamate + phosphate  (cytoplasm)
   Genes: URA2 and CPA1

10. aspartate carbamoyltransferase, EC 2.1.3.2, 6.3.5.5
   carbamoyl phosphate + L-aspartate => H+ + N-carbamoyl-L-aspartate + phosphate  (cytoplasm)
   Genes: URA2

11. dihydroorotase (reversible), EC 3.5.2.3
   H+ + N-carbamoyl-L-aspartate => (S)-dihydroorotate + H2O  (cytoplasm)
   Genes: URA4

12. dihydroorotase, EC 3.5.2.3
   (S)-dihydroorotate + H2O => H+ + N-carbamoyl-L-aspartate  (cytoplasm)
   Genes: URA4

13. dihydoorotic acid dehydrogenase (No1)
   (S)-dihydroorotate + fumarate + 3.268e-05 prot_Q7Z895 => orotate + succinate  (cytoplasm)
   Genes: URA1

14. orotate phosphoribosyltransferase (reversible) (No1)
   orotate + PRPP + 2.572e-05 prot_O13474 => diphosphate + orotidine 5'-(dihydrogen phosphate)  (cytoplasm)
   Genes: URA10

15. orotidine-5'-phosphate decarboxylase, EC 4.1.1.23
   H+ + orotidine 5'-(dihydrogen phosphate) => CO2 + UMP  (cytoplasm)
   Genes: TIM9

16. orotate phosphoribosyltransferase (No1)
   diphosphate + orotidine 5'-(dihydrogen phosphate) + 0.00021368 prot_O13474 => orotate + PRPP  (cytoplasm)
   Genes: URA10

17. cytidine deaminase (No1)
   cytidine + H+ + H2O + 5.787e-05 prot_Q6CQB3 => ammonium + uridine  (cytoplasm)
   Genes: CDD1

18. uridine hydrolase, EC 3.2.2.3
   H2O + uridine => D-ribose + uracil  (cytoplasm)
   Genes: URH1

19. uridine kinase (ATP:uridine) (arm)
   ATP + uridine => pmet_r_1077  (cytoplasm)
   Genes: DAS2 or URK1

20. uridine kinase (ATP:uridine) (No1)
   pmet_r_1077 + 8.6806e-05 prot_Q6CW58 => ADP + H+ + UMP  (cytoplasm)
   Genes: DAS2

21. uridine kinase (ATP:uridine) (No2)
   8.6806e-05 prot_Q6CL29 + pmet_r_1077 => ADP + H+ + UMP  (cytoplasm)
   Genes: URK1

22. uridine kinase (GTP:uridine) (arm)
   GTP + uridine => pmet_r_1078  (cytoplasm)
   Genes: DAS2 or URK1

23. uridine kinase (GTP:uridine) (No1)
   8.6806e-05 prot_Q6CW58 + pmet_r_1078 => GDP + H+ + UMP  (cytoplasm)
   Genes: DAS2

24. uridine kinase (GTP:uridine) (No2)
   8.6806e-05 prot_Q6CL29 + pmet_r_1078 => GDP + H+ + UMP  (cytoplasm)
   Genes: URK1

25. cytidine kinase (GTP) (No1)
   cytidine + GTP + 8.6806e-05 prot_Q6CL29 => CMP + GDP + H+  (cytoplasm)
   Genes: URK1

26. deoxycytidine deaminase (No1)
   deoxycytidine + H+ + H2O + 5.787e-05 prot_Q6CQB3 => 2'-deoxyuridine + ammonium  (cytoplasm)
   Genes: CDD1

27. nucleoside diphosphate kinase (No1)
   ATP + GDP + 1.0522e-06 prot_Q6CS60 => ADP + GTP  (cytoplasm)
   Genes: YNK1

28. nucleoside-diphosphate kinase (ATP:UDP) (No1)
   ATP + UDP + 1.0522e-06 prot_Q6CS60 => ADP + UTP  (cytoplasm)
   Genes: YNK1

29. nucleoside triphosphatase, EC 3.6.1.5
   H2O + UTP => H+ + phosphate + UDP  (cytoplasm)
   Genes: YND1

30. CTP synthase (glutamine) (No1)
   ATP + H2O + L-glutamine + UTP + 1.9841e-05 prot_Q6CPE3 => ADP + CTP + 2 H+ + L-glutamate + phosphate  (cytoplasm)
   Genes: KLLA0_E05545g

31. nucleoside triphosphatase, EC 3.6.1.5
   CTP + H2O => CDP + H+ + phosphate  (cytoplasm)
   Genes: YND1

32. nucleoside diphosphatase, EC 3.6.1.5
   CDP + H2O => CMP + H+ + phosphate  (cytoplasm)
   Genes: YND1

33. nucleoside diphosphate kinase (No1)
   ATP + CDP + 1.0522e-06 prot_Q6CS60 => ADP + CTP  (cytoplasm)
   Genes: YNK1

34. ribonucleotide reductase (arm)
   CDP + TRX1 => pmet_r_0976  (cytoplasm)
   Genes: RNR1 or RNR3 or RNR2

35. ribonucleotide reductase (No1)
   0.00095785 prot_Q6CU38 + pmet_r_0976 => dCDP + H2O + TRX1 disulphide  (cytoplasm)
   Genes: RNR1

36. nucleoside diphosphate kinase (No1)
   ATP + dCDP + 1.0522e-06 prot_Q6CS60 => ADP + dCTP  (cytoplasm)
   Genes: YNK1

37. dCTP deaminase, EC 3.5.4.12
   dCTP + H+ + H2O => ammonium + dUTP  (cytoplasm)
   Genes: DCD1

38. nucleoside diphosphate kinase (reversible) (No1)
   ADP + dUTP + 2.0886e-05 prot_Q6CS60 => ATP + dUDP  (cytoplasm)
   Genes: YNK1

39. nucleoside diphosphate kinase (No1)
   ATP + dUDP + 1.0522e-06 prot_Q6CS60 => ADP + dUTP  (cytoplasm)
   Genes: YNK1

40. ribonucleotide reductase (No2)
   0.00095785 prot_Q6CJY2 + pmet_r_0976 => dCDP + H2O + TRX1 disulphide  (cytoplasm)
   Genes: RNR2

41. CTP synthase (NH3) (No1)
   ammonium + ATP + UTP + 1.9841e-05 prot_Q6CPE3 => ADP + CTP + 2 H+ + phosphate  (cytoplasm)
   Genes: KLLA0_E05545g

42. purine-nucleoside phosphorylase (No1)
   nicotinamide ribose + phosphate + 4.9603e-06 prot_Q6CJV5 + 4.9603e-06 prot_Q6CSZ6 + 4.9603e-06 prot_Q6CU92 => alpha-D-ribose 1-phosphate(2-) + H+ + nicotinamide  (cytoplasm)
   Genes: URH1 and MEU1 and PNP1

43. guanosine phosphorylase (reversible) (No1)
   alpha-D-ribose 1-phosphate(2-) + guanine + 1.7581e-06 prot_Q6CSZ6 => guanosine + phosphate  (cytoplasm)
   Genes: PNP1

44. guanosine phosphorylase (No1)
   guanosine + phosphate + 4.7081e-06 prot_Q6CSZ6 => alpha-D-ribose 1-phosphate(2-) + guanine  (cytoplasm)
   Genes: PNP1

45. inosine phosphorylase (reversible) (No1)
   alpha-D-ribose 1-phosphate(2-) + hypoxanthine + 2.1872e-06 prot_Q6CSZ6 => inosine + phosphate  (cytoplasm)
   Genes: PNP1

46. inosine phosphorylase (No1)
   inosine + phosphate + 2.3343e-06 prot_Q6CSZ6 => alpha-D-ribose 1-phosphate(2-) + hypoxanthine  (cytoplasm)
   Genes: PNP1

47. ribonucleotide reductase (arm)
   ADP + TRX1 => pmet_r_0974  (cytoplasm)
   Genes: RNR1 or RNR3 or RNR2

48. ribonucleotide reductase (No1)
   pmet_r_0974 + 0.00095785 prot_Q6CU38 => dADP + H2O + TRX1 disulphide  (cytoplasm)
   Genes: RNR1

49. nucleoside diphosphate kinase (No1)
   ATP + dADP + 1.0522e-06 prot_Q6CS60 => ADP + dATP  (cytoplasm)
   Genes: YNK1

50. ribonucleotide reductase (No2)
   pmet_r_0974 + 0.00095785 prot_Q6CJY2 => dADP + H2O + TRX1 disulphide  (cytoplasm)
   Genes: RNR2

51. ribonucleotide reductase (arm)
   ADP + TRX1 => pmet_r_0975  (nucleus)
   Genes: RNR1 or RNR3 or RNR2

52. ribonucleotide reductase (No1)
   0.00095785 prot_Q6CU38 [cytoplasm] + pmet_r_0975 [nucleus] => dADP [nucleus] + H2O [nucleus] + TRX1 disulphide [nucleus]
   Genes: RNR1

53. ribonucleotide reductase (No2)
   0.00095785 prot_Q6CJY2 [cytoplasm] + pmet_r_0975 [nucleus] => dADP [nucleus] + H2O [nucleus] + TRX1 disulphide [nucleus]
   Genes: RNR2

54. ribonucleotide reductase (arm)
   CDP + TRX1 => pmet_r_0977  (nucleus)
   Genes: RNR1 or RNR3 or RNR2

55. ribonucleotide reductase (No1)
   0.00095785 prot_Q6CU38 [cytoplasm] + pmet_r_0977 [nucleus] => dCDP [nucleus] + H2O [nucleus] + TRX1 disulphide [nucleus]
   Genes: RNR1

56. ribonucleotide reductase (No2)
   0.00095785 prot_Q6CJY2 [cytoplasm] + pmet_r_0977 [nucleus] => dCDP [nucleus] + H2O [nucleus] + TRX1 disulphide [nucleus]
   Genes: RNR2

57. ribonucleotide reductase (arm)
   GDP + TRX1 => pmet_r_0978  (cytoplasm)
   Genes: RNR1 or RNR3 or RNR2

58. ribonucleotide reductase (No1)
   0.00095785 prot_Q6CU38 + pmet_r_0978 => dGDP + H2O + TRX1 disulphide  (cytoplasm)
   Genes: RNR1

59. nucleoside diphosphate kinase (No1)
   ATP + dGDP + 1.0522e-06 prot_Q6CS60 => ADP + dGTP  (cytoplasm)
   Genes: YNK1

60. ribonucleotide reductase (No2)
   0.00095785 prot_Q6CJY2 + pmet_r_0978 => dGDP + H2O + TRX1 disulphide  (cytoplasm)
   Genes: RNR2

61. ribonucleotide reductase (arm)
   GDP + TRX1 => pmet_r_0979  (nucleus)
   Genes: RNR1 or RNR3 or RNR2

62. ribonucleotide reductase (No1)
   0.00095785 prot_Q6CU38 [cytoplasm] + pmet_r_0979 [nucleus] => dGDP [nucleus] + H2O [nucleus] + TRX1 disulphide [nucleus]
   Genes: RNR1

63. ribonucleotide reductase (No2)
   0.00095785 prot_Q6CJY2 [cytoplasm] + pmet_r_0979 [nucleus] => dGDP [nucleus] + H2O [nucleus] + TRX1 disulphide [nucleus]
   Genes: RNR2

64. UMP kinase (No1)
   ATP [nucleus] + UMP [nucleus] + 1.2801e-06 prot_Q6CP26 [cytoplasm] => ADP [nucleus] + UDP [nucleus]
   Genes: KLLA0_E08053g

65. uridylate kinase (dUMP) (No1)
   ATP [nucleus] + dUMP [nucleus] + 4.7893e-05 prot_Q6CP26 [cytoplasm] => ADP [nucleus] + dUDP [nucleus]
   Genes: KLLA0_E08053g

66. dCMP deaminase, EC 3.5.4.12
   dCMP + H+ + H2O => ammonium + dUMP  (cytoplasm)
   Genes: DCD1

67. thymidylate synthase, EC 2.1.1.45
   5,10-methylenetetrahydrofolate + dUMP => dihydrofolic acid + dTMP  (cytoplasm)
   Genes: CDC21

68. dTMP kinase, EC 2.7.4.9
   ATP + dTMP => ADP + dTDP  (cytoplasm)
   Genes: CDC8

69. nucleoside diphosphate kinase (No1)
   ATP + dTDP + 2.0886e-05 prot_Q6CS60 => ADP + dTTP  (cytoplasm)
   Genes: YNK1

70. dCMP deaminase (reversible), EC 3.5.4.12
   ammonium + dUMP => dCMP + H+ + H2O  (cytoplasm)
   Genes: DCD1

71. uridylate kinase (dUMP) (No1)
   ATP + dUMP + 4.7893e-05 prot_Q6CP26 => ADP + dUDP  (cytoplasm)
   Genes: KLLA0_E08053g

72. L-allo-threonine dehydrogenase, EC 1.1.1.381
   L-allothreonine + NADP(+) => H+ + L-2-amino-3-oxobutanoate + NADPH  (cytoplasm)
   Genes: YMR226C

73. L-allo-threonine dehydrogenase (reversible), EC 1.1.1.381
   H+ + L-2-amino-3-oxobutanoate + NADPH => L-allothreonine + NADP(+)  (cytoplasm)
   Genes: YMR226C

74. L-serine dehydrogenase, EC 1.1.1.381
   L-serine + NADP(+) => H+ + L-alpha-formylglycine + NADPH  (cytoplasm)
   Genes: YMR226C

75. nucleoside diphosphatase, EC 3.6.1.5
   H2O + IDP => H+ + IMP + phosphate  (cytoplasm)
   Genes: YND1

76. nucleoside triphosphatase, EC 3.6.1.5
   H2O + ITP => H+ + IDP + phosphate  (cytoplasm)
   Genes: YND1

77. nucleoside diphosphate kinase (No1)
   ATP + IDP + 1.0522e-06 prot_Q6CS60 => ADP + ITP  (cytoplasm)
   Genes: YNK1

78. nucleoside diphosphate kinase (No1)
   ATP + dIDP + 1.0522e-06 prot_Q6CS60 => ADP + dITP  (cytoplasm)
   Genes: YNK1

79. nucleoside diphosphate kinase (reversible) (No1)
   ADP + dITP + 2.0886e-05 prot_Q6CS60 => ATP + dIDP  (cytoplasm)
   Genes: YNK1

80. guanosine phosphorylase (No1)
   guanosine [mitochondrion] + phosphate [mitochondrion] + 4.7081e-06 prot_Q6CSZ6 [cytoplasm] => alpha-D-ribose 1-phosphate(2-) [mitochondrion] + guanine [mitochondrion]
   Genes: PNP1

81. guanosine phosphorylase (reversible) (No1)
   alpha-D-ribose 1-phosphate(2-) [mitochondrion] + guanine [mitochondrion] + 1.7581e-06 prot_Q6CSZ6 [cytoplasm] => guanosine [mitochondrion] + phosphate [mitochondrion]
   Genes: PNP1

Genes: URA2, YND1, FCY1, DCD1, URA4, CDC8, YMR226C, FUN12, DNM1, TIM9, CDC21, FUR1, URH1, CPA1, KLLA0_E05545g, CDD1, URK1, URA1, YNK1, URA10, MEU1, PNP1, RNR1, RNR3, RNR2, KLLA0_E08053g, DAS2

Subsystem: Pyrimidine metabolism